Purine nucleoside salvage in Flavobacterium limnosediminis JC2902

Class: Purine metabolism. Proteins placed by automatic annotation (unreviewed entries).

Other members. Genes: FLJC2902T_28870 (V6SPP4)
